A KEGG organism pathway
Organism: Corynebacterium yudongzhengii (Prokaryotes > Bacteria > Actinomycetota > Corynebacterium)
Derived from the reference map by orthology, which does not show that the pathway is active here.
Only part of this genome's gene assignments is listed here.

Reactions:
- Succinate semialdehyde => Succinate. Succinate semialdehyde + NAD+ + H2O <=> Succinate + NADH + H+ (R00713, EC 1.2.1.16). Catalysed by succinate-semialdehyde dehydrogenase / glutarate-semialdehyde dehydrogenase: C3B44_08115.
- Succinate semialdehyde => Succinate. Succinate semialdehyde + NADP+ + H2O <=> Succinate + NADPH + H+ (R00714, EC 1.2.1.16, 1.2.1.79). Catalysed by succinate-semialdehyde dehydrogenase / glutarate-semialdehyde dehydrogenase: C3B44_08115.
- Nicotinate D-ribonucleoside <=> Nicotinate. Nicotinate D-ribonucleoside + Orthophosphate <=> Nicotinate + alpha-D-Ribose 1-phosphate + H+ (R02295, EC 2.4.2.1). Catalysed by purine-nucleoside phosphorylase: deoD (C3B44_04235).
- Nicotinamide-beta-riboside <=> Nicotinamide. Nicotinamide-beta-riboside + Orthophosphate <=> Nicotinamide + alpha-D-Ribose 1-phosphate (R02294, EC 2.4.2.1). Catalysed by purine-nucleoside phosphorylase: deoD.

Name of this pathway: Nicotinate and nicotinamide metabolism - Corynebacterium yudongzhengii
KEGG pathway cyz00760
Class: Metabolism > Metabolism of cofactors and vitamins
